Malonyl-CoA biosynthesis in Paraurantiacibacter namhicola

Class: Lipid metabolism. Proteins placed by automatic annotation (unreviewed entries).

Sub-pathway: malonyl-CoA from acetyl-CoA
Step 1 of 1: biotin carboxylase (EC 6.3.4.14). Genes: accC (A6F65_02011, A0A1C7D9Z1)
  N(6)-biotinyl-L-lysyl-[protein] + hydrogencarbonate + ATP = N(6)-carboxybiotinyl-L-lysyl-[protein] + ADP + phosphate + H(+) [RHEA:13501]
Step 1 of 1: acetyl-CoA carboxytransferase (EC 2.1.3.15). Genes: accD (A6F65_01426, A0A1C7D8T5), accA (A6F65_01902, A0A1C7D9T9)
  N(6)-carboxybiotinyl-L-lysyl-[protein] + acetyl-CoA = N(6)-biotinyl-L-lysyl-[protein] + malonyl-CoA [RHEA:54728]
